# Streptococcus pneumoniae SP64

Carbohydrate-active enzymes of this genome, by CAZy family (locus or protein name [GenBank protein]).
Taxonomy ID: 1313
Lineage: cellular organisms; Bacteria; Bacillati; Bacillota; Bacilli; Lactobacillales; Streptococcaceae; Streptococcus
Glycoside Hydrolases (GH) in 43 proteins; GlycosylTransferases (GT) in 22 proteins; Polysaccharide Lyases (PL) in 2 proteins; Carbohydrate Esterases (CE) in 3 proteins; Carbohydrate-Binding Modules (CBM) in 17 proteins

GH1
  BOC72_01902 [APJ35370.1]
  BOC72_00458 [APJ34000.1]
  BOC72_00688 (fragment) [APJ34222.1]
  BOC72_00278 [APJ33824.1]
  BOC72_00550 [APJ34088.1]
  BOC72_00966 [APJ34495.1]
GH2+CBM71+CBM71
  BOC72_00605 [APJ34143.1]
GH13
  BOC72_01070 (Nplt_1) (fragment) [APJ34595.1]
  BOC72_01071 (Nplt_2) (fragment) [APJ34596.1]
  BOC72_00822 [APJ34355.1]
  BOC72_00339 [APJ33884.1]
  BOC72_01714 [APJ35220.1]
  BOC72_01700 (TreC) [APJ35206.1]
GH20
  BOC72_02035 [APJ35485.1]
GH20+GH20
  BOC72_00058 (StrH) [APJ33608.1]
GH23
  BOC72_01808 [APJ35292.1]
  BOC72_01095 [APJ34620.1]
GH25
  BOC72_01142 [APJ34664.1]
  BOC72_01424 (LytC) [APJ34940.1]
GH29
  BOC72_02040 [APJ35490.1]
GH31
  BOC72_00311 [APJ33856.1]
GH32
  BOC72_01564 [APJ35075.1]
  BOC72_01618 (SacA) [APJ35127.1]
GH35
  BOC72_00060 (BgaC) [APJ33610.1]
GH36
  BOC72_01718 (AgaN) [APJ35224.1]
GH38
  BOC72_02037 [APJ35487.1]
GH73
  BOC72_01163 (LytB) [APJ34685.1]
GH77
  BOC72_01999 (MalM) [APJ35449.1]
GH85+CBM32
  BOC72_00477 [APJ34017.1]
GH88
  BOC72_00321 [APJ33866.1]
GH92
  BOC72_02039 [APJ35489.1]
GH95
  BOC72_01499 [APJ35011.1]
  BOC72_02052 [APJ35502.1]
GH98+CBM47+CBM47+CBM47
  BOC72_02051 [APJ35501.1]
GH101+CBM32
  BOC72_00360 [APJ33905.1]
GH125
  BOC72_02038 [APJ35488.1]
GH185
  BOC72_00456 [APJ33998.1]
GT2
  BOC72_00838 [APJ34371.1]
  BOC72_00348 (CpsH) [APJ33893.1]
  BOC72_00143 [APJ33693.1]
  BOC72_00076 (fragment) [APJ33626.1]
  BOC72_01452 (GtrB) [APJ34967.1]
  BOC72_00099 [APJ33649.1]
  BOC72_00075 (fragment) [APJ33625.1]
GT4
  BOC72_01053 [APJ34581.1]
  BOC72_00142 (EpsG) (fragment) [APJ33692.1]
  BOC72_01054 (CpoA) [APJ34582.1]
  BOC72_00837 [APJ34370.1]
GT5
  BOC72_01004 (GlgA) [APJ34533.1]
GT26
  BOC72_00346 [APJ33891.1]
GT28
  BOC72_00645 (MurG) [APJ34183.1]
GT35
  BOC72_01998 (Glgp-2) [APJ35448.1]
GT51
  BOC72_00361 [APJ33906.1]
  BOC72_01892 (Pbp2A) [APJ35360.1]
  BOC72_01992 (Pbp1B) [APJ35442.1]
GT119
  BOC72_01063 [APJ34590.1]
  BOC72_01313 [APJ34830.1]
GT121
  BOC72_01713 [APJ35219.1]
GT131
  BOC72_00349 [APJ33894.1]
PL12
  BOC72_00326 [APJ33871.1]
CE4
  BOC72_00730 (PgdA) [APJ34264.1]
CE7
  BOC72_01538 [APJ35049.1]
CE9
  BOC72_01936 (NagA) [APJ35402.1]
CBM34+GH13
  BOC72_01072 (Nplt_3) (fragment) [APJ34597.1]
CBM40+GH33
  neuraminidase (NanA) [APJ35046.1]
CBM40+GH33+GH33
  BOC72_01529 [APJ35040.1]
CBM41+CBM41+CBM48+GH13
  BOC72_00281 [APJ33827.1]
CBM41+CBM48+GH13
  BOC72_01009 (PulA) [APJ34538.1]
CBM47
  BOC72_01288 (fragment) [APJ34805.1]
CBM48+GH13
  BOC72_01007 (GlgB) [APJ34536.1]
CBM50
  BOC72_00105 [APJ33655.1]
  BOC72_01943 [APJ35409.1]
CBM70
  BOC72_00313 (fragment) [APJ33858.1]
CBM70+PL8
  BOC72_00314 (fragment) [APJ33859.1]